Signaling by MET

Organism: Xenopus tropicalis
Source: Reactome R-XTR-6806834

Inferred computationally, by protein orthology, from the curated human pathway; names of forms and residue numbers follow that pathway's proteins.

References, PMID: 10734310, 15167892, 8208547, 7651534, 10648629, 7513258, 10753869, 12147692, 25992381, 12006644, 17403932, 17662939, 15218027, 12726861, 19996456, 21102609, 10521801, 24518591, 12948444, 15180923, 20802513, 1827664, 16782899, 7854453, 11081636, 9070211, 19881549, 6590967, 1655790, 9407027, 8302603, 15301554, 2423252, 1846706, 9140397, 14685170, 8384622, 18614017, 16461907, 11430831, 7708691, 22270953, 7854452, 10871282, 15070743, 9038378, 15249655, 7731718, 16113677

Part of: Signaling by Receptor Tyrosine Kinases
Sub-pathways:
- MET activates PTPN11
- Negative regulation of MET activity
- MET receptor recycling
- MET activates STAT3
- MET activates RAS signaling
- MET Receptor Activation
- MET promotes cell motility
- MET activates PI3K/AKT signaling

Genes (sub-pathways included) (29): 7748, 8966, A0A803J6M0, C113802, C119619, crk, dock7, gab1, gga3, grb2, hgf, hgfac, hpn, itgb1, met, pik3ca, pik3r1, ptpn1, ptpn11, ptpn2, rap1b, rapgef1, rps27a, sos1, spint2, src, tns4, uba52, ubc